FAD biosynthesis in Rhodococcus erythropolis PR4

Class: Cofactor biosynthesis. Proteins placed by automatic annotation (unreviewed entries).

Sub-pathway: FAD from FMN
Step 1 of 1: FAD synthase (EC 2.7.7.2); riboflavin kinase (EC 2.7.1.26). Genes: ribC (RER_26420, C0ZYB5)
  FMN + ATP + H(+) = FAD + diphosphate [RHEA:17237]
  riboflavin + ATP = FMN + ADP + H(+) [RHEA:14357]
